EMBL GEMs Anaerocolumna jejuensis DSM 15929: Fatty acid activation
Organism: Anaerocolumna jejuensis DSM 15929
3 reactions and 2 genes.
The model file names no subsystems; reactions are grouped by the subsystem or pathway that their identifiers have in BiGG, VMH, KEGG or MetaCyc, so a group may be only a fragment of its pathway.

reaction | equation | compartment | EC | gene rule | PMID
FACOAL160: Fatty acid  CoA ligase  hexadecanoate | ATP + CoA + Hexadecanoate (n-C16:0) -> AMP + Palmitoyl-CoA (n-C16:0CoA) + Diphosphate | cytosol | 6.2.1.3 | WP_073276958.1 or WP_073280244.1 | -
FACOAL161: Fatty acid  CoA ligase  hexadecenoate | ATP + CoA + Hexadecenoate (n-C16:1) -> AMP + Hexadecenoyl-CoA (n-C16:1CoA) + Diphosphate | cytosol | - | WP_073276958.1 or WP_073280244.1 | -
FACOAL181: Fatty acid  CoA ligase  octadecenoate | ATP + CoA + Octadecenoate (n-C18:1) -> AMP + Octadecenoyl-CoA (n-C18:1CoA) + Diphosphate | cytosol | - | WP_073276958.1 or WP_073280244.1 | -

Genes: WP_073276958.1, WP_073280244.1